Organism: Sequoiadendron giganteum
Source: MapMan bin assignment (PLAZA 5.0)

Genes assigned to this bin (1):
- SEGI_41616

MapMan bin: Protein homeostasis > ubiquitin-proteasome system > 26S proteasome > 19S regulatory particle > non-ATPase components > regulatory component RPN1
Identifier: 19.2.5.2.2.1
Parent bin: Protein homeostasis > ubiquitin-proteasome system > 26S proteasome > 19S regulatory particle > non-ATPase components
